One subsystem of Afu_draft (panAsp-GEM), a genome-scale metabolic model of Aspergillus fumigatus: 6 reactions and 5 genes.
The model file names no subsystems; reactions are grouped by the subsystem or pathway that their identifiers have in BiGG, VMH, KEGG or MetaCyc, so a group may be only a fragment of its pathway.

1. L-Arginine amidinohydrolase, EC 3.5.3.1
   H2O + L-arginine <=> L-ornithine + urea  (cytoplasm)
   Genes: cluster_11322
   Rhea 20572; KEGG R00551; MetaNetX MNXR95945

2. L-Arginine amidinohydrolase, EC 3.5.3.1
   H2O + L-arginine <=> urea + L-ornithine  (mitochondrion)
   Genes: cluster_11322
   Rhea 20572; KEGG R00551; MetaNetX MNXR95945

3. Carbamoyl-phosphate:L-ornithine carbamoyltransferase, EC 2.1.3.3
   L-ornithine + carbamoyl phosphate => phosphate + L-citrulline  (mitochondrion)
   Genes: cluster_9902
   Rhea 19516; KEGG R01398; MetaNetX MNXR102137

4. ATP:L-glutamate 5-phosphotransferase, EC 2.7.2.11
   ATP + L-glutamate => ADP + L-Glutamyl 5-phosphate  (cytoplasm)
   Genes: cluster_8669
   Rhea 14880; KEGG R00239; MetaNetX MNXR100277

5. N-acetyl-L-glutamate-5-semialdehyde:NADP+ 5-oxidoreductase (phosphrylating), EC 1.2.1.38
   NADPH + N-acetyl-L-gamma-glutamyl phosphate => NADP(+) + phosphate + N-acetyl-L-glutamate 5-semialdehyde  (mitochondrion)
   Genes: cluster_1692
   Rhea 21591; KEGG R03443

6. S-adenosylmethioninamine:spermidine 3-aminopropyltransferase, EC 2.5.1.16, 2.5.1.22
   S-adenosylmethioninamine + spermidine => 5'-S-methyl-5'-thioadenosine + spermine  (nucleus)
   Genes: cluster_11540
   Rhea 19976; KEGG R02869; MetaNetX MNXR96042

Genes: cluster_11322, cluster_9902, cluster_8669, cluster_1692, cluster_11540

Subsystem: Urea cycle/amino group metabolism